Pathway: Alanine, aspartate and glutamate metabolism - Pseudomonas donghuensis
KEGG pathway pdw00250
Organism: Pseudomonas donghuensis (Prokaryotes > Bacteria > other Gammaproteobacteria > Pseudomonas)
Derived from the reference map by orthology, which does not show that the pathway is active here.
Class: Metabolism > Amino acid metabolism

## GABA (gamma-Aminobutyrate) shunt (module M00027, partly present)
1. L-Glutamate => 4-Aminobutanoate. Reaction R00261. No gene is listed for this step.
2. 4-Aminobutanoate <=> Succinate semialdehyde. 4-Aminobutanoate + 2-Oxoglutarate <=> Succinate semialdehyde + L-Glutamate (R01648, EC 2.6.1.19). Catalysed by 5-aminovalerate/4-aminobutyrate aminotransferase: gabT (BV82_2447). Alternatively: 4-Aminobutanoate + Pyruvate <=> Succinate semialdehyde + L-Alanine (R10178, EC 2.6.1.96). Catalysed by 4-aminobutyrate---pyruvate transaminase: BV82_3290.
3. Succinate semialdehyde => Succinate. Succinate semialdehyde + NAD+ + H2O <=> Succinate + NADH + H+ (R00713, EC 1.2.1.16, 1.2.1.24). Catalysed by succinate-semialdehyde dehydrogenase / glutarate-semialdehyde dehydrogenase: gabD (BV82_2446); succinate-semialdehyde dehydrogenase: BV82_5166. Alternatively: Succinate semialdehyde + NADP+ + H2O <=> Succinate + NADPH + H+ (R00714, EC 1.2.1.16, 1.2.1.79). Catalysed by succinate-semialdehyde dehydrogenase / glutarate-semialdehyde dehydrogenase: gabD; succinate-semialdehyde dehydrogenase: BV82_5166.

## Further reactions
  L-Glutamate <=> Ammonia + 2-Oxoglutarate. L-Glutamate + NAD+ + H2O <=> 2-Oxoglutarate + Ammonia + NADH + H+ (R00243, EC 1.4.1.2). Catalysed by glutamate dehydrogenase: BV82_3974.
  L-Glutamate <=> Ammonia + 2-Oxoglutarate. L-Glutamate + NADP+ + H2O <=> 2-Oxoglutarate + Ammonia + NADPH + H+ (R00248, EC 1.4.1.13, 1.4.1.4). Catalysed by glutamate dehydrogenase (NADP+): gdhA (BV82_0069); glutamate synthase (NADPH) large chain: gltB (BV82_2568); glutamate synthase (NADPH) small chain: BV82_2569.
  L-Glutamine + 2-Oxoglutarate => L-Glutamate. 2 L-Glutamate + NADP+ <=> L-Glutamine + 2-Oxoglutarate + NADPH + H+ (R00114, EC 1.4.1.13). Catalysed by glutamate synthase (NADPH) large chain: gltB; glutamate synthase (NADPH) small chain: BV82_2569.
  L-Glutamate => L-Glutamine. ATP + L-Glutamate + Ammonia <=> ADP + Orthophosphate + L-Glutamine (R00253, EC 6.3.1.2). Catalysed by glutamine synthetase: BV82_1642, BV82_1641, BV82_2183, glnA (BV82_2619), BV82_0635, BV82_0724, BV82_0844, BV82_1345.
  L-Glutamine => Ammonia + L-Glutamate. L-Glutamine + H2O <=> L-Glutamate + Ammonia (R00256, EC 3.5.1.2, 3.5.1.38, 6.3.5.5). Catalysed by glutaminase: glsB (BV82_3465); carbamoyl-phosphate synthase large subunit: carB (BV82_4862); carbamoyl-phosphate synthase small subunit: carA (BV82_4863); glutamin-(asparagin-)ase: BV82_3721.
  L-Glutamine => Carbamoyl phosphate. 2 ATP + L-Glutamine + HCO3- + H2O <=> 2 ADP + Orthophosphate + L-Glutamate + Carbamoyl phosphate (R00575, EC 6.3.5.5). Catalysed by carbamoyl-phosphate synthase large subunit: carB; carbamoyl-phosphate synthase small subunit: carA.
  2-Oxoglutaramate => 2-Oxoglutarate. 2-Oxoglutaramate + H2O <=> 2-Oxoglutarate + Ammonia (R00269, EC 3.5.1.3). Catalysed by omega-amidase: BV82_0270.
  L-Glutamine => D-Glucosamine 6-phosphate. L-Glutamine + D-Fructose 6-phosphate <=> L-Glutamate + D-Glucosamine 6-phosphate (R00768, EC 2.6.1.16). Catalysed by glutamine---fructose-6-phosphate transaminase (isomerizing): glmS (BV82_2275), BV82_0422.
  L-Glutamine => 5-Phosphoribosylamine. 5-Phosphoribosylamine + Diphosphate + L-Glutamate <=> L-Glutamine + 5-Phospho-alpha-D-ribose 1-diphosphate + H2O (R01072, EC 2.4.2.14). Catalysed by amidophosphoribosyltransferase: purF (BV82_4015).
  (S)-1-Pyrroline-5-carboxylate <=> L-Glutamate. (S)-1-Pyrroline-5-carboxylate + NAD+ + 2 H2O <=> L-Glutamate + NADH + H+ (R00707, EC 1.2.1.88). Catalysed by RHH-type transcriptional regulator, proline utilization regulon repressor / proline dehydrogenase / delta 1-pyrroline-5-carboxylate dehydrogenase: putA (BV82_2721).
  (S)-1-Pyrroline-5-carboxylate <=> L-Glutamate. (S)-1-Pyrroline-5-carboxylate + NADP+ + 2 H2O <=> L-Glutamate + NADPH + H+ (R00708, EC 1.2.1.88). Catalysed by RHH-type transcriptional regulator, proline utilization regulon repressor / proline dehydrogenase / delta 1-pyrroline-5-carboxylate dehydrogenase: putA.
  L-Alanine <=> Pyruvate. L-Alanine + 2-Oxoglutarate <=> Pyruvate + L-Glutamate (R00258, EC 2.6.1.2). Catalysed by alanine-synthesizing transaminase: BV82_4093.
  2-Oxosuccinamate => Oxaloacetate. 2-Oxosuccinamate + H2O <=> Oxaloacetate + Ammonia (R00348, EC 3.5.1.3). Catalysed by omega-amidase: BV82_0270.
  L-Aspartate <=> Oxaloacetate. L-Aspartate + 2-Oxoglutarate <=> Oxaloacetate + L-Glutamate (R00355, EC 2.6.1.1). Catalysed by aspartate aminotransferase: BV82_0795.
  L-Aspartate => Oxaloacetate. L-Aspartate + H2O + Oxygen <=> Oxaloacetate + Ammonia + Hydrogen peroxide (R00357, EC 1.4.3.16). Catalysed by L-aspartate oxidase: nadB (BV82_4483).
  L-Asparagine => L-Aspartate. L-Asparagine + H2O <=> L-Aspartate + Ammonia (R00485, EC 3.5.1.1, 3.5.1.38). Catalysed by L-asparaginase: BV82_2230, BV82_4337, BV82_5009; glutamin-(asparagin-)ase: BV82_3721.
  L-Aspartate => Fumarate. L-Aspartate <=> Fumarate + Ammonia (R00490, EC 4.3.1.1). Catalysed by aspartate ammonia-lyase: aspA (BV82_2228).
  L-Aspartate => N6-(1,2-Dicarboxyethyl)-AMP. GTP + IMP + L-Aspartate <=> GDP + Orthophosphate + N6-(1,2-Dicarboxyethyl)-AMP (R01135, EC 6.3.4.4). Catalysed by adenylosuccinate synthase: BV82_2778.
  N6-(1,2-Dicarboxyethyl)-AMP => Fumarate. N6-(1,2-Dicarboxyethyl)-AMP <=> Fumarate + AMP (R01083, EC 4.3.2.2). Catalysed by adenylosuccinate lyase: purB (BV82_1241).
  L-Aspartate => N-Carbamoyl-L-aspartate. Carbamoyl phosphate + L-Aspartate <=> Orthophosphate + N-Carbamoyl-L-aspartate (R01397, EC 2.1.3.2). Catalysed by aspartate carbamoyltransferase catalytic subunit: BV82_2665.
  L-Aspartate => N-(L-Arginino)succinate. ATP + L-Citrulline + L-Aspartate <=> AMP + Diphosphate + N-(L-Arginino)succinate (R01954, EC 6.3.4.5). Catalysed by argininosuccinate synthase: BV82_4413.
  N-(L-Arginino)succinate => Fumarate. N-(L-Arginino)succinate <=> Fumarate + L-Arginine (R01086, EC 4.3.2.1). Catalysed by argininosuccinate lyase: argH (BV82_1583).
